S-adenosyl-L-methionine biosynthesis in Oceanicola granulosus HTCC2516

Class: Amino-acid biosynthesis. Proteins placed by automatic annotation (unreviewed entries).

Sub-pathway: S-adenosyl-L-methionine from L-methionine
Step 1 of 1: methionine adenosyltransferase (EC 2.5.1.6). Genes: metK (OG2516_13511, Q2CE45)
  L-methionine + ATP + H2O = S-adenosyl-L-methionine + phosphate + diphosphate [RHEA:21080]
